Organism: Couchioplanes caeruleus TL65, genome GCF_023499255.1 (Actinomycetota); 1 of 9 orthologous groups of one pathway present.

- LpxP, Palmitoleoyl-ACP: Kdo2-lipid-IV acyltransferase (COG1560; EC 2.3.1.242): COUCH_RS13040 (WP_249612347.1, 296 aa), COUCH_RS25685 (WP_249607764.1, 191 aa)
  (9Z)-hexadecenoyl-[ACP] + alpha-Kdo-(2->4)-alpha-Kdo-(2->6)-lipid IVA (E. coli) = (9Z)-hexadecenoyl-(Kdo)2-lipid IVA (E. coli) + holo-[ACP]
Not found in this genome: LpxA (COG1043), LpxC (COG0774), LpxD (COG1044), LpxB (COG0763), LpxK (COG1663), KdsA (COG2877), KdsB (COG1212), KdtA (COG1519)

Pathway or system: Lipid A biosynthesis.
